Pathway: Starch and sucrose metabolism - Pseudodesulfovibrio profundus
KEGG pathway pprf00500
Organism: Pseudodesulfovibrio profundus (Prokaryotes > Bacteria > Thermodesulfobacteriota > Pseudodesulfovibrio)
Genes are placed on KEGG's reference pathway by orthology. The organism may not use every step.
Class: Metabolism > Carbohydrate metabolism

Glycogen degradation, glycogen => glucose-6P (module M00855, partly present)
(1) Starch => D-Glucose 1-phosphate. Starch + Orthophosphate <=> Amylose + D-Glucose 1-phosphate (R02111, EC 2.4.1.1). Catalysed by glycogen phosphorylase/synthase: DPRO_3558.
(2) D-Glucose 1-phosphate <=> D-Glucose 6-phosphate (R08639, EC 5.4.2.2). Catalysed by phosphoglucomutase: pgm (DPRO_2973); phosphomannomutase / phosphoglucomutase: algC (DPRO_2262).

Further reactions
  D-Glucose 1-phosphate => UDP-glucose. UTP + D-Glucose 1-phosphate <=> Diphosphate + UDP-glucose (R00289, EC 2.7.7.9). Catalysed by UTP--glucose-1-phosphate uridylyltransferase: gtaB (DPRO_1185).
  UDP-glucose => Amylose. UDP-glucose + Amylose <=> UDP + Amylose (R00292, EC 2.4.1.11). Catalysed by glycogen phosphorylase/synthase: DPRO_3558.
  D-Glucose 1-phosphate => CDP-glucose. CTP + D-Glucose 1-phosphate <=> Diphosphate + CDP-glucose (R00956, EC 2.7.7.33). Catalysed by glucose-1-phosphate cytidylyltransferase: yfnH (DPRO_1452).
  D-Glucose => D-Glucose 6-phosphate. ATP + D-Glucose <=> ADP + D-Glucose 6-phosphate (R00299, EC 2.7.1.2). Catalysed by glucokinase: DPRO_0267.
  D-Glucose 6-phosphate <=> D-Fructose 6-phosphate (R00771, EC 5.3.1.9). Catalysed by glucose-6-phosphate isomerase: DPRO_2459.
  UDP-glucose + D-Glucose 6-phosphate => alpha,alpha'-Trehalose 6-phosphate. UDP-glucose + alpha-D-Glucose 6-phosphate <=> UDP + alpha,alpha'-Trehalose 6-phosphate (R02737, EC 2.4.1.15). Catalysed by trehalose 6-phosphate synthase: otsA (DPRO_1423).
  Starch <=> Dextrin + Maltose (R02112, EC 3.2.1.1). Catalysed by alpha-amylase: DPRO_3559.
  Maltodextrin => Maltose. Maltodextrin + H2O <=> Maltose (R11262, EC 3.2.1.1). Catalysed by alpha-amylase: DPRO_3559.
  D-Fructose => D-Fructose 6-phosphate. ATP + D-Fructose <=> ADP + D-Fructose 6-phosphate (R00760, EC 2.7.1.4). Catalysed by fructokinase: DPRO_2212.

Compounds on the reference map, across all species
UDP-glucose; D-Glucose; D-Fructose 6-phosphate; Sucrose; D-Glucose 6-phosphate; D-Fructose; D-Glucose 1-phosphate; Cellobiose; Maltose; Isomaltose; Starch; Dextran; GDP-glucose; ADP-glucose; CDP-glucose; beta-D-Glucose 1-phosphate; alpha,alpha'-Trehalose 6-phosphate; Amylose; Dextrin; Cellulose; beta-D-Glucoside; 1,3-beta-D-Glucan; Cyclomaltodextrin; alpha,alpha-Trehalose; alpha-D-Glucose 1,6-bisphosphate; Levanbiose; Cellodextrin; Maltodextrin; Sucrose 6'-phosphate; Maltose 6'-phosphate; (2,1-beta-D-Fructosyl)n; 6-Phospho-beta-D-glucosyl-(1,4)-D-glucose; 3-Ketosucrose; Levan; 1-alpha-D-[(1->4)-alpha-D-Glucosyl](n-1)-alpha-D-glucopyranoside; Sucrose 6-phosphate; alpha-Maltose 1-phosphate

Related pathways
  Glycolysis / Gluconeogenesis; Mycolic acid biosynthesis; Amino sugar and nucleotide sugar metabolism
